Secondary metabolism > phenolics > flavonoid biosynthesis > flavonols
Trochodendron aralioides, MapMan bin assignment (PLAZA 5.0)

Identifier: 9.2.2.6
Parent bin: Secondary metabolism > phenolics > flavonoid biosynthesis
Child terms with annotated genes: Secondary metabolism > phenolics > flavonoid biosynthesis > flavonols > flavonol synthase (2)

Secondary metabolism > phenolics > flavonoid biosynthesis > flavonols > flavonol synthase (2):
TAR376G1039, TAR628G0249
